One subsystem of EMBL GEMs Spirosoma radiotolerans DG5A, a genome-scale metabolic model of Spirosoma radiotolerans DG5A: 59 reactions and 28 genes.
The model file names no subsystems; reactions are grouped by the subsystem or pathway that their identifiers have in BiGG, VMH, KEGG or MetaCyc, so a group may be only a fragment of its pathway.

reaction | equation | compartment | EC | gene rule | PMID
2 Phosphoglycolate transport inout via proton symport | H+ [extracellular space] + 2-Phosphoglycolate [extracellular space] <-> 2-Phosphoglycolate [cytosol] + H+ [cytosol] | several | - | - | -
5 Methylthio D ribose transport inout via proton symport | 5-Methylthio-D-ribose [extracellular space] + H+ [extracellular space] <-> 5-Methylthio-D-ribose [cytosol] + H+ [cytosol] | several | - | - | -
Adenosine transport in via proton symport | Adenosine [extracellular space] + H+ [extracellular space] -> Adenosine [cytosol] + H+ [cytosol] | several | - | WP_046575302.1 | -
L-arabinose transport via proton symport | L-Arabinose [extracellular space] + H+ [extracellular space] <-> L-Arabinose [cytosol] + H+ [cytosol] | several | - | WP_046575379.1 | -
L aspartate reversible transport via proton symport | L-Aspartate [extracellular space] + H+ [extracellular space] <-> L-Aspartate [cytosol] + H+ [cytosol] | several | - | WP_046573859.1 | -
Butanediol transport inout via proton symport | H+ [extracellular space] + R R 2 3 Butanediol [extracellular space] -> H+ [cytosol] + R R 2 3 Butanediol [cytosol] | several | - | - | -
Butanesulfonate transport via ABC system | ATP [cytosol] + H2O [cytosol] + Butanesulfonate [extracellular space] -> ADP [cytosol] + H+ [cytosol] + Phosphate [cytosol] + Butanesulfonate [cytosol] | several | - | - | -
Cadminum transport out via antiport | Cadmium [cytosol] + H+ [extracellular space] + Potassium [extracellular space] -> H+ [cytosol] + Potassium [cytosol] + Cadmium [extracellular space] | several | - | WP_046577545.1 | -
Cellobiose transport via PEP:Pyr PTS | Phosphoenolpyruvate [cytosol] + Cellobiose [extracellular space] -> Pyruvate [periplasm] + 6pgg c [cytosol] | several | - | - | -
Citrate transport in via Mg complex | Citrate [extracellular space] + H+ [extracellular space] + Magnesium [extracellular space] -> Citrate [cytosol] + H+ [cytosol] + Magnesium [cytosol] | several | - | WP_046375432.1 | -
Citrate transport in via Mn complex | Citrate [extracellular space] + H+ [extracellular space] + Mn2+ [extracellular space] -> Citrate [cytosol] + H+ [cytosol] + Mn2+ [cytosol] | several | - | WP_046375432.1 | -
Citrate transport in via Ni complex | Citrate [extracellular space] + H+ [extracellular space] + Nickel [extracellular space] -> Citrate [cytosol] + H+ [cytosol] + Nickel [cytosol] | several | - | WP_046375432.1 | -
Citrate transport in via Ca complex | Calcium [extracellular space] + Citrate [extracellular space] + H+ [extracellular space] -> Calcium [cytosol] + Citrate [cytosol] + H+ [cytosol] | several | - | WP_046375432.1 | -
Copper export via ATPase | ATP [cytosol] + Cu2+ [cytosol] + H2O [cytosol] -> ADP [cytosol] + H+ [cytosol] + Phosphate [cytosol] + Cu2+ [extracellular space] | several | 3.6.3.4 | WP_046574367.1 or WP_046574906.1 | -
Cytidine transport in via proton symport | Cytidine [extracellular space] + H+ [extracellular space] -> Cytidine [cytosol] + H+ [cytosol] | several | - | WP_046575302.1 | -
Diacetyl transport out via proton antiport | H+ [extracellular space] + Diacetyl [cytosol] -> H+ [cytosol] + Diacetyl [extracellular space] | several | - | - | -
Dextrin transport in via proton symport | H+ [extracellular space] + Dextrin [extracellular space] -> H+ [cytosol] + Dextrin [cytosol] | several | - | - | -
Ethanolamine transport inout via proton symport | Ethanolamine [extracellular space] + H+ [extracellular space] -> Ethanolamine [cytosol] + H+ [cytosol] | several | - | WP_046574540.1 | -
Ethanesulfonate transport via ABC system | ATP [cytosol] + H2O [cytosol] + Ethanesulfonate [extracellular space] -> ADP [cytosol] + H+ [cytosol] + Phosphate [cytosol] + Ethanesulfonate [cytosol] | several | - | - | -
Iron (II) transport via ABC system | ATP [cytosol] + H2O [cytosol] + Fe2+ [extracellular space] -> ADP [cytosol] + Fe2+ [cytosol] + H+ [cytosol] + Phosphate [cytosol] | several | - | WP_046574461.1 or WP_046578740.1 | -
Iron  III  dicitrate transport via ABC system | ATP [cytosol] + H2O [cytosol] + 2 Citrate [extracellular space] + Fe3+ [extracellular space] -> ADP [cytosol] + 2 Citrate [cytosol] + Fe3+ [cytosol] + H+ [cytosol] + Phosphate [cytosol] | several | - | WP_052731357.1 | -
Fumarate reversible transport via symport | Fumarate [extracellular space] + H+ [extracellular space] <-> Fumarate [cytosol] + H+ [cytosol] | several | - | WP_046574318.1 | -
D-galactonate transport via proton symport, reversible | D-Galactonate [extracellular space] + H+ [extracellular space] <-> D-Galactonate [cytosol] + H+ [cytosol] | several | - | WP_046375801.1 | -
D galactose transport in via proton symport | D-Galactose [extracellular space] + H+ [extracellular space] -> D-Galactose [cytosol] + H+ [cytosol] | several | - | WP_046575379.1 or WP_046575699.1 | -
D-galacturonate transport via proton symport, reversible | D-Galacturonate [extracellular space] + H+ [extracellular space] <-> D-Galacturonate [cytosol] + H+ [cytosol] | several | - | WP_046574982.1 or WP_046579824.1 | -
D gluconate transport via proton symport | H+ [extracellular space] + D Gluconate [extracellular space] -> H+ [cytosol] + D Gluconate [cytosol] | several | - | - | -
D-gluconate transport via proton symport, reversible | D-Gluconate [extracellular space] + H+ [extracellular space] <-> D-Gluconate [cytosol] + H+ [cytosol] | several | - | WP_046573557.1 | -
D-glucuronate transport via proton symport, reversible | D-Glucuronate [extracellular space] + H+ [extracellular space] <-> D-Glucuronate [cytosol] + H+ [cytosol] | several | - | WP_046574982.1 or WP_046579824.1 | -
Glucan transport via ATP transporter | ATP [cytosol] + H2O [cytosol] + Beta-1,3/1,4-glucan (Barley, n=6, Glc beta1->3,4 Glc) [extracellular space] -> ADP [cytosol] + H+ [cytosol] + Phosphate [cytosol] + Beta-1,3/1,4-glucan (Barley, n=6, Glc beta1->3,4 Glc) [cytosol] | several | - | - | -
Glucan transport via ATP transporter | ATP [cytosol] + H2O [cytosol] + Beta-1,3/1,4-glucan (Barley, n=4, Glc beta1->3,4 Glc) [extracellular space] -> ADP [cytosol] + H+ [cytosol] + Phosphate [cytosol] + Beta-1,3/1,4-glucan (Barley, n=4, Glc beta1->3,4 Glc) [cytosol] | several | - | - | -
L glutamate transport via proton symport  reversible | L-Glutamate [extracellular space] + H+ [extracellular space] <-> L-Glutamate [cytosol] + H+ [cytosol] | several | - | WP_046573859.1 | -
Na+/glutamate symport | L-Glutamate [extracellular space] + Sodium [extracellular space] -> L-Glutamate [cytosol] + Sodium [cytosol] | several | - | WP_046573859.1 | -
Glycine betaine transport via proton symport, reversible | Glycine betaine [extracellular space] + H+ [extracellular space] <-> Glycine betaine [cytosol] + H+ [cytosol] | several | - | - | -
Glycerol transport via uniport (facilitated diffusion) | Glycerol [extracellular space] -> Glycerol [cytosol] | several | - | WP_046577156.1 | -
Hexadecanoate transport via proton symport | H+ [periplasm] + Hexadecanoate (n-C16:0) [periplasm] -> H+ [cytosol] + Hexadecanoate (n-C16:0) [cytosol] | several | - | WP_046375136.1 | -
Hexanesulfonate transport via ABC system | ATP [cytosol] + H2O [cytosol] + Hexanesulfonate [extracellular space] -> ADP [cytosol] + H+ [cytosol] + Phosphate [cytosol] + Hexanesulfonate [cytosol] | several | - | - | -
Isocitrate transport in via Mg complex | H+ [extracellular space] + Magnesium [extracellular space] + Isocitrate [extracellular space] -> H+ [cytosol] + Isocitrate [cytosol] + Magnesium [cytosol] | several | - | WP_046375432.1 | -
Isethionate transport via ABC system | ATP [cytosol] + H2O [cytosol] + Isethionate [extracellular space] -> ADP [cytosol] + H+ [cytosol] + Phosphate [cytosol] + Isethionate [cytosol] | several | - | - | -
Potassium ABC transporter | ATP [cytosol] + H2O [cytosol] + Potassium [extracellular space] -> ADP [cytosol] + H+ [cytosol] + Potassium [cytosol] + Phosphate [cytosol] | several | 3.6.3.12 | WP_046375771.1 and WP_046375772.1 and WP_046375773.1 | -
Potassium transport via uniport (facilitated diffusion) | Potassium [extracellular space] -> Potassium [cytosol] | several | - | WP_046375738.1 | -
Lactose transport via PEP:Pyr PTS | Phosphoenolpyruvate [cytosol] + Lactose [extracellular space] -> Pyruvate [cytosol] + Lactose-6-phosphate [cytosol] | several | - | - | -
L malate reversible transport via proton symport | H+ [extracellular space] + L-Malate [extracellular space] <-> H+ [cytosol] + L-Malate [cytosol] | several | - | WP_046574318.1 | -
MALTHPabc | ATP [cytosol] + H2O [cytosol] + Maltoheptaose [extracellular space] -> ADP [cytosol] + H+ [cytosol] + Maltoheptaose [cytosol] + Phosphate [cytosol] | several | - | - | -
Maltohexaose transport via ABC system | ATP [cytosol] + H2O [cytosol] + Maltohexaose [extracellular space] -> ADP [cytosol] + H+ [cytosol] + Maltohexaose [cytosol] + Phosphate [cytosol] | several | - | - | -
Magnesium transport in/out via permease (no H+) | Magnesium [extracellular space] -> Magnesium [cytosol] | several | - | WP_046574124.1 or WP_046575498.1 | -
Manganese transport in via proton symport | H+ [extracellular space] + Mn2+ [extracellular space] -> H+ [cytosol] + Mn2+ [cytosol] | several | - | WP_046574948.1 or WP_046575902.1 | -
Octadecanoate transport via proton symport | H+ [periplasm] + Octadecanoate (n-C18:0) [periplasm] -> H+ [cytosol] + Octadecanoate (n-C18:0) [cytosol] | several | - | - | -
Octadecenoate transport via proton symport | H+ [periplasm] + Octadecenoate (n-C18:1) [periplasm] -> H+ [cytosol] + Octadecenoate (n-C18:1) [cytosol] | several | - | - | -
Inorganic diphosphatase (sodium translocation) | H2O [cytosol] + Sodium [cytosol] + Diphosphate [cytosol] -> H+ [cytosol] + 2 Phosphate [cytosol] + Sodium [extracellular space] | several | - | WP_046575885.1 | -
Sulfur diffusion | Sulfur [extracellular space] <-> Sulfur [cytosol] | several | - | none (spontaneous) | -
Sulfoacetate transport via ABC system | ATP [cytosol] + H2O [cytosol] + Sulfoacetate [extracellular space] -> ADP [cytosol] + H+ [cytosol] + Phosphate [cytosol] + Sulfoacetate [cytosol] | several | - | - | -
Thymidine transport in via proton symport | H+ [extracellular space] + Thymidine [extracellular space] -> H+ [cytosol] + Thymidine [cytosol] | several | - | WP_046575302.1 | -
Urate permease | H+ [extracellular space] + Urate [extracellular space] <-> H+ [cytosol] + Urate [cytosol] | several | - | - | -
Oligo-xylan ABC transport | ATP [cytosol] + H2O [cytosol] + Xylan (4 backbone units, 1 glcur side chain) [extracellular space] -> ADP [cytosol] + H+ [cytosol] + Phosphate [cytosol] + Xylan (4 backbone units, 1 glcur side chain) [cytosol] | several | - | - | -
D-xylose transport in via proton symport | H+ [extracellular space] + D-Xylose [extracellular space] -> H+ [cytosol] + D-Xylose [cytosol] | several | - | WP_046575379.1 | -
Citrate transport in via Co complex | Citrate [extracellular space] + Co2+ [extracellular space] + H+ [extracellular space] -> Citrate [cytosol] + Co2+ [cytosol] + H+ [cytosol] | several | - | WP_046375432.1 | -
Cobalt (Co+2) transport via diffusion (extracellular to cytoplasm) | Co2+ [cytosol] <-> Co2+ [extracellular space] | several | - | WP_046574124.1 | -
Citrate transport in via Zn complex | Citrate [extracellular space] + H+ [extracellular space] + Zinc [extracellular space] -> Citrate [cytosol] + H+ [cytosol] + Zinc [cytosol] | several | - | WP_046375432.1 | -
Zinc transport out via antiport | Zinc [cytosol] + H+ [extracellular space] + Potassium [extracellular space] -> H+ [cytosol] + Potassium [cytosol] + Zinc [extracellular space] | several | - | WP_046577545.1 | -

Subsystem: Transport